EMBL GEMs Clostridium tepidiprofundi DSM 19306, a genome-scale metabolic model of Clostridium tepidiprofundi DSM 19306: subsystems with one or two reactions
The model file names no subsystems; reactions are grouped by the subsystem or pathway that their identifiers have in BiGG, VMH, KEGG or MetaCyc, so a group may be only a fragment of its pathway.

Benzoate degradation
- CoA + 3-Oxoadipyl-CoA -> Acetyl-CoA + Succinyl-CoA in the cytosol. 3-oxoadipyl-CoA thiolase (EC 2.3.1.174), encoded by WP_066823687.1.

Aminosugars metabolism
- N-Acetyl-D-glucosamine 6-phosphate <-> N-Acetyl-D-glucosamine 1-phosphate in the cytosol. Phosphoacetylglucosamine mutase (EC 5.4.2.3), no gene assigned.

Fatty Acid Degradation
- Crotonoyl-CoA + H+ + NADH -> Butanoyl-CoA + NAD+ in the cytosol. Acyl-CoA dehydrogenase (butanoyl-CoA) (EC 1.3.99.2), encoded by WP_066824661.1.
- H+ + Trans-Hex-2-enoyl-CoA + NADH -> Hexanoyl-CoA (n-C6:0CoA) + NAD+ in the cytosol. Acyl-CoA dehydrogenase (hexanoyl-CoA) (EC 1.3.1.44), encoded by WP_066824661.1.

Thiamine metabolism
- 5-amino-1-(5-phospho-D-ribosyl)imidazole + 2 H+ -> 4-Amino-5-hydroxymethyl-2-methylpyrimidine + Glycolaldehyde + Phosphate in the cytosol. 4 amino 5 hydroxymethyl 2 methylpyrimidine synthetase, encoded by WP_066822735.1.
- H2O + Thiamin -> 4-Amino-5-hydroxymethyl-2-methylpyrimidine + 4-Methyl-5-(2-hydroxyethyl)-thiazole + H+ in the cytosol. Thiaminase (EC 3.5.99.2), no gene assigned.

IMP Biosynthesis
- 5-amino-1-(5-phospho-D-ribosyl)imidazole + CO2 <-> 5-amino-1-(5-phospho-D-ribosyl)imidazole-4-carboxylate + H+ in the cytosol. Phosphoribosylaminoimidazole carboxylase (EC 4.1.1.21), encoded by WP_066825545.1.

Redox Metabolism
- Formaldehyde + H2O + NAD+ -> Formate + 2 H+ + NADH in the cytosol. Aldehyde dehydrogenase  formaldehyde  NAD (EC 1.2.1.46), encoded by WP_066824372.1 or WP_084364836.1.

Tryptophan metabolism
- H2O + NAD+ + Indole 3 acetaldehyde -> 2 H+ + NADH + Indole 3 acetate in the cytosol. Aldehyde dehydrogenase (indole-3-acetaldehyde, NAD) (EC 1.2.1.3), encoded by WP_084364836.1.
- 2-Oxoglutarate + L-Tryptophan <-> L-Glutamate + Indolepyruvate in the cytosol. Tryptophan transaminase (EC 2.6.1.27), encoded by WP_066821037.1 or WP_066822104.1 or WP_066823186.1 or WP_066827113.1.

ARG transport
- Ornithine [cytosol] + L-Arginine [extracellular space] <-> L-Arginine [cytosol] + Ornithine [extracellular space]. Arginine/ornithine antiporter, encoded by WP_066822425.1.

Starch and sucrose metabolism
- H2O + Cellobiose -> 2 D-Glucose in the cytosol. Beta-glucosidase (EC 3.2.1.74), no gene assigned.
- Maltose + Phosphate -> D-Glucose + Beta D Glucose 1 phosphate in the cytosol. Maltose phosphorylase (EC 2.4.1.8), encoded by WP_066820975.1.

Cellulose Metabolism
- Phosphate + Cellobiose <-> D-Glucose 1-phosphate + D-Glucose in the cytosol. Cellobiose phosphorylase (EC 2.4.1.20), encoded by WP_066826768.1.

Nucleotides
- CTP + DCMP <-> CDP + DCDP in the cytosol. Adenylate kinase, no gene assigned.

Folate biosynthesis
- Dihydroneopterin -> Glycolaldehyde + 2 Amino 4 hydroxy 6 hydroxymethyl 7 8 dihydropteridine in the cytosol. Dihydroneopterin aldolase, encoded by WP_066823546.1.
- 4-Aminobenzoate + 2 Amino 4 hydroxy 6 hydroxymethyl 7 8 dihydropteridine -> Dihydropteroate + H2O in the cytosol. Dihydropteroate synthase, encoded by WP_066823539.1.

Phenylacetyl-CoA pathway
- CoA + 2 H2O + 1,2-Dihydroxy-1,2-dihydrophenylacetyl-CoA -> (3S)-3-Hydroxyadipyl-CoA + Acetyl-CoA + H+ + H2 in the cytosol. 1,2-Dihydroxy-1,2-dihydrophenylacetyl-CoA Hydratase/Isomerase/Ketothiolase complex, no gene assigned.

Phosphate and sulfur
- O2 + Taurine + Flavin mononucleotide reduced -> FMN + H+ + H2O + Sulfite + Aminoacetaldehyde in the cytosol. FMN dependent monooxygenase  taurine, no gene assigned.

Membrane bioenergetics
- FMN + H+ + NADPH -> NADP+ + Flavin mononucleotide reduced in the cytosol. FMN reductase  NADPH dependent, encoded by WP_066827374.1.

Galactose metabolism
- H2O + Tryptophanyl-beta-D-glucuronide -> D-Glucuronate + H+ + L-Tryptophan in the cytosol. Beta-glucuronidase (tryptophanyl), no gene assigned.
- L-Tryptophan + UDP-D-glucuronate <-> UDP + Tryptophanyl-beta-D-glucuronide in the cytosol. Glucuronosyltransferase (tryptophanyl), no gene assigned.

DGLU transport
- H+ [extracellular space] + D-Glutamate [extracellular space] -> D-Glutamate [cytosol] + H+ [cytosol]. D glutamate transport in via proton symport, no gene assigned.

Glyoxylate and dicarboxylate metabolism
- Glycolate + O2 -> Glyoxylate + Hydrogen peroxide in the cytosol. Glycolate oxidase (EC 1.1.3.15), no gene assigned.
- Glyoxylate + H2O + NAD+ -> 2 H+ + NADH + Oxalate in the cytosol. Glyoxylate oxidase, encoded by WP_066824372.1 or WP_084364836.1.

Glycerolipid metabolism
- D-Glyceraldehyde + H2O + NAD+ -> (R)-Glycerate + 2 H+ + NADH in the cytosol. D-Glyceraldehyde dehydrogenase (EC 1.2.1.3), encoded by WP_066824372.1 or WP_084364836.1.

Glyoxylate Metabolism
- ATP + (R)-Glycerate -> 3-Phospho-D-glycerate + ADP + H+ in the cytosol. Glycerate kinase (EC 2.7.1.31), no gene assigned.

Methylglyoxal Metabolism
- H2O + (R)-S-Lactoylglutathione -> Reduced glutathione + H+ + D-Lactate in the cytosol. Hydroxyacylglutathione hydrolase (EC 3.1.2.6), encoded by WP_066821770.1.
- Dihydroxyacetone phosphate -> Methylglyoxal + Phosphate in the cytosol. Methylglyoxal synthase (EC 4.2.3.3), encoded by WP_066821913.1 or WP_066824410.1 (can also be spontaneous).

Calvin cycle/Pentose phosphate pathway
- (R)-S-Lactoylglutathione <-> Reduced glutathione + Methylglyoxal in the cytosol. Glyoxalase I; Ni-dependent (EC 4.4.1.5), no gene assigned.

Nitrite metabolism
- 2 H+ + NADH + Hydroxylamine -> H2O + NAD+ + Ammonium in the cytosol. Hydroxylamine reductase (EC 1.7.99.1), encoded by WP_066824060.1.

Glycine, serine, alanine, and threonine metabolism
- L-Homoserine + NAD+ <-> L-Aspartate 4-semialdehyde + H+ + NADH in the cytosol. HSDx (EC 1.1.1.3), no gene assigned.
- L-Threonine -> Acetaldehyde + Glycine in the cytosol. Threonine aldolase (EC 4.1.2.5), encoded by WP_066825157.1.

Citrate cycle (TCA cycle)
- Isocitrate + NAD+ <-> 2-Oxoglutarate + CO2 + NADH in the cytosol. Isocitrate dehydrogenase (NAD) (EC 1.1.1.41), encoded by WP_066821091.1.

Channel-type facilitator
- Potassium [cytosol] + H+ [extracellular space] -> H+ [cytosol] + Potassium [extracellular space]. Potassium transport out via proton antiport, encoded by WP_066820727.1 or WP_066820730.1 or WP_084364476.1 or WP_084364478.1.

Fructose and mannose metabolism
- GTP + H+ + D-Mannose 1-phosphate -> GDP-D-mannose + Diphosphate in the cytosol. Mannose 1 phosphate guanylyltransferase (EC 2.7.7.13), encoded by WP_066823397.1 or WP_066825141.1.

1 2 Propanediol Catabolism
- CoA + NAD+ + Propanal <-> H+ + NADH + Propanoyl-CoA in the cytosol. Methylmalonate-semialdehyde dehydrogenase (propanol) (EC 1.2.1.87), no gene assigned.

Nicotinate and nicotinamide metabolism
- H+ + Nicotinate + 5-Phospho-alpha-D-ribose 1-diphosphate -> Nicotinate D-ribonucleotide + Diphosphate in the cytosol. NAPRTase (EC 2.4.2.11), encoded by WP_066823455.1.

Purine metabolism
- ATP + IDP -> ADP + ITP in the cytosol. Nucleoside diphosphate kinase  ATPIDP (EC 2.7.4.6), no gene assigned.

Other
- H+ + Ammonia <-> Ammonium in the cytosol. Ammomnium proton dissociation, spontaneous (no gene).

Biomass and maintenance functions
- ATP + H2O -> ADP + H+ + Phosphate in the cytosol. Nucleoside-triphosphatase (ATP) (EC 3.6.4.9), encoded by WP_066821891.1 or WP_066823131.1 or WP_066825346.1.
- ATP + H2O -> ADP + H+ + Phosphate in the cytosol. ATP maintenance requirement (EC 3.6.1.15, 3.6.1.3, 3.6.1.5), spontaneous (no gene).

Nitrate Reduction Pathway
- 5 H+ + Nitrite + 2 Ferredoxin (reduced form 4:2) -> H2O + 2 Ferredoxin (oxidized form 4:2) + Hydroxylamine in the cytosol. Nitrite Reductase (hydroxylamine forming), no gene assigned.

Phenylalanine metabolism
- H2 + O2 + Phenylacetyl-CoA -> 1,2-Dihydroxy-1,2-dihydrophenylacetyl-CoA in the cytosol. Phenylacetyl-CoA oxygenase/reductase, no gene assigned.

Propanoate metabolism
- ATP + Bicarbonate + Propanoyl-CoA -> ADP + H+ + (S)-Methylmalonyl-CoA + Phosphate in the cytosol. Propionyl-CoA carboxylase (EC 6.4.1.3), encoded by WP_066825353.1 or (WP_066825353.1 and WP_066825357.1).

Respiration
- ATP + Diphosphate -> ADP + Inorganic triphosphate in the cytosol. Polyphosphate kinase, encoded by WP_066826213.1.

Starch metabolism
- 399 H2O + Pullulan (n=1200 repeat units, alpha-1,4 and alph-1,6 bounds) -> 400 Maltotriose in the extracellular space. Pullulane hydrolysis by alpha-1,6 pullulanase and ?, encoded by WP_084364641.1.

Pentose and glucuronate interconversions
- ATP + D-Ribulose -> ADP + H+ + D-Ribulose 5-phosphate in the cytosol. RBK Dr (EC 2.7.1.16, 2.7.1.47), no gene assigned.

Glycogen and sucrose metabolism
- D-Fructose 6-phosphate + UDPglucose -> H+ + Sucrose 6-phosphate + UDP in the cytosol. Sucrose phosphate synthase (EC 2.4.1.14), encoded by WP_066823314.1.

Oxidoreduction of electron transfer metabolites
- H+ + NADPH + Succinyl-CoA <-> CoA + NADP+ + Succinic semialdehyde in the cytosol. Succinyl-coA reductase (NADPH) (EC 1.2.1.76), encoded by WP_066824372.1.

Lipopolysaccharide biosynthesis
- DTDP-L-rhamnose + NADP+ <-> DTDP-4-dehydro-6-deoxy-L-mannose + H+ + NADPH in the cytosol. DTDP-4-dehydrorhamnose reductase (EC 1.1.1.133), encoded by WP_066822539.1.

Aminosugar metabolism
- H2O + UDP-N-acetyl-D-glucosamine -> N-Acetyl-D-mannosamine + H+ + UDP in the cytosol. UDP-N-acetyl-D-glucosamine 2-epimerase (Hydrolysis) (EC 5.1.3.7), encoded by WP_066822380.1 or WP_066823298.1 or WP_066823326.1.

Aromatic Compounds Degradation, Toluene Pathway
- H+ + NADH + O2 + Toluene -> H2O + NAD+ + Benzyl alcohol in the cytosol. Toluene monooxygenase  pWW0 (EC 1.14.13, 1.14.13.), no gene assigned.